A KEGG organism pathway
Organism: Streptococcus vestibularis (Prokaryotes > Bacteria > Bacilli > Streptococcus)
Genes are placed on KEGG's reference pathway by orthology. The organism may not use every step.

Genes
lacZ (NCTC12167_01344): beta-galactosidase [K01190; EC 3.2.1.23]

Name of this pathway: Other glycan degradation - Streptococcus vestibularis
KEGG pathway svb00511
Class: Metabolism > Glycan biosynthesis and metabolism
